Organism: Callorhinus ursinus. Proteins placed by automatic annotation (unreviewed entries).

Sub-pathway: lanosterol from farnesyl diphosphate
Step 1 of 3: squalene synthase (EC 2.5.1.21). Genes: FDFT1 (A0A3Q7P703)
  2 (2E,6E)-farnesyl diphosphate + NADPH + H(+) = squalene + 2 diphosphate + NADP(+) [RHEA:32295]
  2 (2E,6E)-farnesyl diphosphate + NADH + H(+) = squalene + 2 diphosphate + NAD(+) [RHEA:32299]
  presqualene diphosphate + NADPH + H(+) = squalene + diphosphate + NADP(+) [RHEA:22232]
  2 (2E,6E)-farnesyl diphosphate = presqualene diphosphate + diphosphate [RHEA:22672]
  presqualene diphosphate + NADH + H(+) = squalene + diphosphate + NAD(+) [RHEA:22228]
Step 1 of 3: squalene synthase (EC 2.5.1.21). Genes: FDFT1 (A0A3Q7P6J5)
  2 (2E,6E)-farnesyl diphosphate + NADH + H(+) = squalene + 2 diphosphate + NAD(+) [RHEA:32299]
  2 (2E,6E)-farnesyl diphosphate + NADPH + H(+) = squalene + 2 diphosphate + NADP(+) [RHEA:32295]
  presqualene diphosphate + NADPH + H(+) = squalene + diphosphate + NADP(+) [RHEA:22232]
  presqualene diphosphate + NADH + H(+) = squalene + diphosphate + NAD(+) [RHEA:22228]
  2 (2E,6E)-farnesyl diphosphate = presqualene diphosphate + diphosphate [RHEA:22672]
Step 1 of 3: squalene synthase (EC 2.5.1.21). Genes: FDFT1 (A0A3Q7P7F4)
  2 (2E,6E)-farnesyl diphosphate + NADH + H(+) = squalene + 2 diphosphate + NAD(+) [RHEA:32299]
  2 (2E,6E)-farnesyl diphosphate + NADPH + H(+) = squalene + 2 diphosphate + NADP(+) [RHEA:32295]
  presqualene diphosphate + NADPH + H(+) = squalene + diphosphate + NADP(+) [RHEA:22232]
  2 (2E,6E)-farnesyl diphosphate = presqualene diphosphate + diphosphate [RHEA:22672]
  presqualene diphosphate + NADH + H(+) = squalene + diphosphate + NAD(+) [RHEA:22228]
Step 2 of 3: squalene monooxygenase (EC 1.14.14.17). Genes: SQLE (A0A3Q7NYV5)
  squalene + reduced [NADPH--hemoprotein reductase] + O2 = (S)-2,3-epoxysqualene + oxidized [NADPH--hemoprotein reductase] + H2O + H(+) [RHEA:25282]

Pathway: lanosterol biosynthesis (terpene metabolism) in Callorhinus ursinus.
